One subsystem of phaeogem Laminaria digitata MALE, a genome-scale metabolic model of Laminaria digitata: 14 reactions and 137 genes.

1. RXN-21773
   a short-chain 2-methyl-branched fatty acid + CoA + ATP => a short-chain 2-methyl fatty acyl-CoA + diphosphate + AMP  (cytosol)
   Genes: (L_digitata_M_contig101987_2_1 and L_digitata_M_contig152430_1_1 and L_digitata_M_contig128606_1_1) or (L_digitata_M_contig6343_1_2) or (L_digitata_M_contig148760_1_1) or (L_digitata_M_contig148760_1_1 and L_digitata_M_contig22512_2_1 and L_digitata_M_contig128606_1_1 and L_digitata_M_contig101987_2_1 and L_digitata_M_contig6343_1_2 and L_digitata_M_contig152430_1_1 and L_digitata_M_contig42345_1_1 and L_digitata_M_contig22512_1_1) or (L_digitata_M_contig42345_1_1) or (L_digitata_M_contig22512_1_1)

2. RXN-21774
   a short-chain 2-methyl fatty acyl-CoA + an oxidized electron-transfer flavoprotein + H+ => a short-chain (2E)-2-methyl-2-enoyl-CoA + a reduced electron-transfer flavoprotein  (cytosol)
   Genes: (L_digitata_M_contig104102_1_1) or (L_digitata_M_contig114658_2_1)

3. RXN-21779
   a short-chain (2E)-2-methyl-2-enoyl-CoA + H2O => a short-chain (3S)-3-hydroxy-2-methylacyl-CoA  (cytosol)
   Genes: (L_digitata_M_contig56256_1_1) or (L_digitata_M_contig68954_2_1) or (L_digitata_M_contig101374_1_1 and L_digitata_M_contig145217_1_1) or (L_digitata_M_contig125116_2_1) or (L_digitata_M_contig72011_1_1) or (L_digitata_M_contig3216_8_1) or (L_digitata_M_contig24170_4_1) or (L_digitata_M_contig3743_2_1) or (L_digitata_M_contig142936_1_1 and L_digitata_M_contig68402_1_1 and L_digitata_M_contig141759_1_1) or (L_digitata_M_contig86426_1_1 and L_digitata_M_contig84341_1_1) or (L_digitata_M_contig122043_1_1 and L_digitata_M_contig3216_8_1 and L_digitata_M_contig114451_1_1 and L_digitata_M_contig105625_1_1 and L_digitata_M_contig7837_1_1) or (L_digitata_M_contig122854_1_1) or (L_digitata_M_contig131191_1_1) or (L_digitata_M_contig110448_1_1) or (L_digitata_M_contig93159_1_1 and L_digitata_M_contig137155_1_1) or (L_digitata_M_contig99534_1_1) or (L_digitata_M_contig111310_2_1 and L_digitata_M_contig45298_2_1 and L_digitata_M_contig145626_1_1) or (L_digitata_M_contig58775_2_1) or (L_digitata_M_contig100502_1_1) or (L_digitata_M_contig41699_2_1 and L_digitata_M_contig106400_2_1) or (L_digitata_M_contig72731_2_1 and L_digitata_M_contig148759_1_1 and L_digitata_M_contig85503_1_1) or (L_digitata_M_contig3245_1_1) or (L_digitata_M_contig28007_1_1) or (L_digitata_M_contig70377_1_1 and L_digitata_M_contig21824_1_1) or (L_digitata_M_contig122043_1_1 and L_digitata_M_contig3216_8_1 and L_digitata_M_contig114451_1_1 and L_digitata_M_contig105625_1_1 and L_digitata_M_contig7837_1_1 and L_digitata_M_contig72011_1_1) or (L_digitata_M_contig18250_1_1) or (L_digitata_M_contig42538_1_1 and L_digitata_M_contig68791_1_1 and L_digitata_M_contig76223_1_1 and L_digitata_M_contig68954_2_1) or (L_digitata_M_contig105625_1_1 and L_digitata_M_contig122043_1_1 and L_digitata_M_contig114451_1_1) or (L_digitata_M_contig42538_1_1) or (L_digitata_M_contig119586_1_1 and L_digitata_M_contig121635_1_1 and L_digitata_M_contig148538_1_1 and L_digitata_M_contig75234_1_1) or (L_digitata_M_contig70377_1_1 and L_digitata_M_contig21824_1_1 and L_digitata_M_contig136765_1_1 and L_digitata_M_contig3245_1_1 and L_digitata_M_contig56256_1_1) or (L_digitata_M_contig22025_2_1 and L_digitata_M_contig123222_1_1 and L_digitata_M_contig122854_1_1 and L_digitata_M_contig30249_2_1 and L_digitata_M_contig115545_1_1 and L_digitata_M_contig137353_1_1 and L_digitata_M_contig96531_1_1) or (L_digitata_M_contig103382_1_1 and L_digitata_M_contig90675_1_1) or (L_digitata_M_contig136550_1_1) or (L_digitata_M_contig10448_3_1) or (L_digitata_M_contig56256_1_1 and L_digitata_M_contig136765_1_1) or (L_digitata_M_contig116715_1_1) or (L_digitata_M_contig122780_1_1) or (L_digitata_M_contig72879_2_1) or (L_digitata_M_contig153714_1_1) or (L_digitata_M_contig61117_2_1) or (L_digitata_M_contig100610_1_1)

4. RXN-21782
   a short-chain (3S)-3-hydroxy-2-methylacyl-CoA + NAD+ => a short-chain 2-methyl-3-oxoacyl-CoA + NADH + H+  (cytosol)
   Genes: (L_digitata_M_contig2174_1_1) or (L_digitata_M_contig106935_2_1)

5. acetyl-CoA C-acyltransferase
   a short-chain 2-methyl-3-oxoacyl-CoA + CoA => a short-chain 2-methyl fatty acyl-CoA + propanoyl-CoA  (cytosol)
   Genes: (L_digitata_M_contig3216_8_1) or (L_digitata_M_contig68954_2_1) or (L_digitata_M_contig30249_1_1 and L_digitata_M_contig101100_1_1 and L_digitata_M_contig48603_1_1) or (L_digitata_M_contig48603_1_1) or (L_digitata_M_contig4002_4_1) or (L_digitata_M_contig30249_1_1 and L_digitata_M_contig101100_1_1) or (L_digitata_M_contig42538_1_1 and L_digitata_M_contig68791_1_1 and L_digitata_M_contig76223_1_1 and L_digitata_M_contig68954_2_1) or (L_digitata_M_contig122043_1_1 and L_digitata_M_contig3216_8_1 and L_digitata_M_contig114451_1_1 and L_digitata_M_contig105625_1_1 and L_digitata_M_contig7837_1_1 and L_digitata_M_contig72011_1_1) or (L_digitata_M_contig96531_1_1) or (L_digitata_M_contig136550_1_1) or (L_digitata_M_contig144441_1_1 and L_digitata_M_contig144417_1_1 and L_digitata_M_contig48041_1_1) or (L_digitata_M_contig122043_1_1 and L_digitata_M_contig3216_8_1 and L_digitata_M_contig114451_1_1 and L_digitata_M_contig105625_1_1 and L_digitata_M_contig7837_1_1) or (L_digitata_M_contig122854_1_1) or (L_digitata_M_contig20844_1_1) or (L_digitata_M_contig115545_1_1 and L_digitata_M_contig137353_1_1) or (L_digitata_M_contig119066_1_1) or (L_digitata_M_contig30249_1_1) or (L_digitata_M_contig72011_1_1) or (L_digitata_M_contig57459_2_1) or (L_digitata_M_contig30249_2_1 and L_digitata_M_contig22025_2_1 and L_digitata_M_contig122854_1_1) or (L_digitata_M_contig101100_1_1) or (L_digitata_M_contig105625_1_1 and L_digitata_M_contig122043_1_1 and L_digitata_M_contig114451_1_1) or (L_digitata_M_contig42538_1_1) or (L_digitata_M_contig70677_1_1 and L_digitata_M_contig52275_1_1 and L_digitata_M_contig4002_4_1) or (L_digitata_M_contig22025_2_1 and L_digitata_M_contig123222_1_1 and L_digitata_M_contig122854_1_1 and L_digitata_M_contig30249_2_1 and L_digitata_M_contig115545_1_1 and L_digitata_M_contig137353_1_1 and L_digitata_M_contig96531_1_1) or (L_digitata_M_contig76290_2_1) or (L_digitata_M_contig152659_2_1) or (L_digitata_M_contig78691_1_1)

6. RXN-21777
   a medium-chain 2-methyl-branched fatty acid + CoA + ATP => a medium-chain 2-methyl fatty acyl-CoA + AMP + diphosphate  (cytosol)
   Genes: (L_digitata_M_contig101987_2_1 and L_digitata_M_contig152430_1_1 and L_digitata_M_contig128606_1_1) or (L_digitata_M_contig6343_1_2) or (L_digitata_M_contig148760_1_1) or (L_digitata_M_contig148760_1_1 and L_digitata_M_contig22512_2_1 and L_digitata_M_contig128606_1_1 and L_digitata_M_contig101987_2_1 and L_digitata_M_contig6343_1_2 and L_digitata_M_contig152430_1_1 and L_digitata_M_contig42345_1_1 and L_digitata_M_contig22512_1_1) or (L_digitata_M_contig42345_1_1) or (L_digitata_M_contig22512_1_1)

7. RXN-21775
   a medium-chain 2-methyl fatty acyl-CoA + an oxidized electron-transfer flavoprotein + H+ => a medium-chain (2E)-2-methyl-2-enoyl-CoA + a reduced electron-transfer flavoprotein  (cytosol)
   Genes: (L_digitata_M_contig71788_1_1) or (L_digitata_M_contig71788_1_1 and L_digitata_M_contig96075_1_1 and L_digitata_M_contig85045_1_1 and L_digitata_M_contig138725_1_1 and L_digitata_M_contig14619_3_1 and L_digitata_M_contig112553_2_1 and L_digitata_M_contig149074_1_1 and L_digitata_M_contig14619_2_1) or (L_digitata_M_contig5567_2_1 and L_digitata_M_contig130375_1_1 and L_digitata_M_contig119608_1_1 and L_digitata_M_contig129010_1_1) or (L_digitata_M_contig108679_2_1) or (L_digitata_M_contig150985_1_1 and L_digitata_M_contig141622_1_1) or (L_digitata_M_contig114658_2_1) or (L_digitata_M_contig129967_1_1) or (L_digitata_M_contig121391_1_1 and L_digitata_M_contig127760_1_1 and L_digitata_M_contig117809_1_1 and L_digitata_M_contig113191_1_1) or (L_digitata_M_contig63570_2_1) or (L_digitata_M_contig110191_1_1) or (L_digitata_M_contig96075_1_1 and L_digitata_M_contig138725_1_1 and L_digitata_M_contig149074_1_1) or (L_digitata_M_contig57746_3_1) or (L_digitata_M_contig71788_1_1 and L_digitata_M_contig14619_3_1 and L_digitata_M_contig14619_2_1) or (L_digitata_M_contig58259_1_1 and L_digitata_M_contig88042_1_1 and L_digitata_M_contig71036_2_1) or (L_digitata_M_contig107959_1_1) or (L_digitata_M_contig149074_1_1) or (L_digitata_M_contig116556_1_1) or (L_digitata_M_contig131483_1_1) or (L_digitata_M_contig73989_1_1) or (L_digitata_M_contig148519_2_1) or (L_digitata_M_contig86287_1_1) or (L_digitata_M_contig103756_2_1) or (L_digitata_M_contig99330_2_1) or (L_digitata_M_contig148660_1_1) or (L_digitata_M_contig102553_1_1) or (L_digitata_M_contig127789_2_1) or (L_digitata_M_contig107779_1_1) or (L_digitata_M_contig86287_2_1)

8. RXN-21780
   H2O + a medium-chain (2E)-2-methyl-2-enoyl-CoA => a medium-chain (3S)-3-hydroxy-2-methylacyl-CoA  (cytosol)
   Genes: (L_digitata_M_contig142936_1_1 and L_digitata_M_contig68402_1_1 and L_digitata_M_contig141759_1_1) or (L_digitata_M_contig122043_1_1 and L_digitata_M_contig3216_8_1 and L_digitata_M_contig114451_1_1 and L_digitata_M_contig105625_1_1 and L_digitata_M_contig7837_1_1) or (L_digitata_M_contig68954_2_1) or (L_digitata_M_contig3743_2_1) or (L_digitata_M_contig24170_4_1) or (L_digitata_M_contig42538_1_1 and L_digitata_M_contig68791_1_1 and L_digitata_M_contig76223_1_1 and L_digitata_M_contig68954_2_1) or (L_digitata_M_contig3216_8_1) or (L_digitata_M_contig105625_1_1 and L_digitata_M_contig122043_1_1 and L_digitata_M_contig114451_1_1) or (L_digitata_M_contig42538_1_1) or (L_digitata_M_contig119586_1_1 and L_digitata_M_contig121635_1_1 and L_digitata_M_contig148538_1_1 and L_digitata_M_contig75234_1_1) or (L_digitata_M_contig122043_1_1 and L_digitata_M_contig3216_8_1 and L_digitata_M_contig114451_1_1 and L_digitata_M_contig105625_1_1 and L_digitata_M_contig7837_1_1 and L_digitata_M_contig72011_1_1) or (L_digitata_M_contig70377_1_1 and L_digitata_M_contig21824_1_1 and L_digitata_M_contig136765_1_1 and L_digitata_M_contig3245_1_1 and L_digitata_M_contig56256_1_1) or (L_digitata_M_contig18250_1_1) or (L_digitata_M_contig72011_1_1) or (L_digitata_M_contig22025_2_1 and L_digitata_M_contig123222_1_1 and L_digitata_M_contig122854_1_1 and L_digitata_M_contig30249_2_1 and L_digitata_M_contig115545_1_1 and L_digitata_M_contig137353_1_1 and L_digitata_M_contig96531_1_1) or (L_digitata_M_contig103382_1_1 and L_digitata_M_contig90675_1_1) or (L_digitata_M_contig136550_1_1) or (L_digitata_M_contig10448_3_1) or (L_digitata_M_contig56256_1_1 and L_digitata_M_contig136765_1_1) or (L_digitata_M_contig122854_1_1) or (L_digitata_M_contig131191_1_1) or (L_digitata_M_contig110448_1_1) or (L_digitata_M_contig93159_1_1 and L_digitata_M_contig137155_1_1) or (L_digitata_M_contig99534_1_1) or (L_digitata_M_contig111310_2_1 and L_digitata_M_contig45298_2_1 and L_digitata_M_contig145626_1_1) or (L_digitata_M_contig58775_2_1) or (L_digitata_M_contig100502_1_1) or (L_digitata_M_contig41699_2_1 and L_digitata_M_contig106400_2_1) or (L_digitata_M_contig72731_2_1 and L_digitata_M_contig148759_1_1 and L_digitata_M_contig85503_1_1) or (L_digitata_M_contig3245_1_1) or (L_digitata_M_contig28007_1_1) or (L_digitata_M_contig70377_1_1 and L_digitata_M_contig21824_1_1) or (L_digitata_M_contig56256_1_1) or (L_digitata_M_contig101374_1_1 and L_digitata_M_contig145217_1_1) or (L_digitata_M_contig125116_2_1) or (L_digitata_M_contig86426_1_1 and L_digitata_M_contig84341_1_1) or (L_digitata_M_contig116715_1_1) or (L_digitata_M_contig122780_1_1) or (L_digitata_M_contig72879_2_1) or (L_digitata_M_contig153714_1_1) or (L_digitata_M_contig61117_2_1) or (L_digitata_M_contig100610_1_1)

9. 3-hydroxyacyl-CoA dehydrogenase
   a medium-chain (3S)-3-hydroxy-2-methylacyl-CoA + NAD+ => a medium-chain 2-methyl-3-oxoacyl-CoA + NADH + H+  (cytosol)
   Genes: (L_digitata_M_contig136550_1_1) or (L_digitata_M_contig111310_2_1 and L_digitata_M_contig45298_2_1 and L_digitata_M_contig131191_1_1 and L_digitata_M_contig145626_1_1) or (L_digitata_M_contig122043_1_1 and L_digitata_M_contig3216_8_1 and L_digitata_M_contig114451_1_1 and L_digitata_M_contig105625_1_1 and L_digitata_M_contig7837_1_1 and L_digitata_M_contig72011_1_1) or (L_digitata_M_contig68954_2_1) or (L_digitata_M_contig106935_2_1) or (L_digitata_M_contig105625_1_1 and L_digitata_M_contig122043_1_1 and L_digitata_M_contig114451_1_1) or (L_digitata_M_contig2174_1_1) or (L_digitata_M_contig42538_1_1) or (L_digitata_M_contig122043_1_1 and L_digitata_M_contig3216_8_1 and L_digitata_M_contig114451_1_1 and L_digitata_M_contig105625_1_1 and L_digitata_M_contig7837_1_1) or (L_digitata_M_contig42538_1_1 and L_digitata_M_contig68791_1_1 and L_digitata_M_contig76223_1_1 and L_digitata_M_contig68954_2_1) or (L_digitata_M_contig33861_1_1) or (L_digitata_M_contig45298_2_1 and L_digitata_M_contig33861_1_1 and L_digitata_M_contig131191_1_1 and L_digitata_M_contig145626_1_1 and L_digitata_M_contig111310_2_1) or (L_digitata_M_contig70377_1_1 and L_digitata_M_contig21824_1_1 and L_digitata_M_contig136765_1_1 and L_digitata_M_contig3245_1_1 and L_digitata_M_contig56256_1_1) or (L_digitata_M_contig18250_1_1) or (L_digitata_M_contig3216_8_1) or (L_digitata_M_contig22025_2_1 and L_digitata_M_contig123222_1_1 and L_digitata_M_contig122854_1_1 and L_digitata_M_contig30249_2_1 and L_digitata_M_contig115545_1_1 and L_digitata_M_contig137353_1_1 and L_digitata_M_contig96531_1_1) or (L_digitata_M_contig122854_1_1) or (L_digitata_M_contig110448_1_1) or (L_digitata_M_contig131191_1_1) or (L_digitata_M_contig142025_1_1) or (L_digitata_M_contig81501_1_1) or (L_digitata_M_contig99534_1_1) or (L_digitata_M_contig111310_2_1 and L_digitata_M_contig45298_2_1 and L_digitata_M_contig145626_1_1) or (L_digitata_M_contig8633_1_2) or (L_digitata_M_contig3245_1_1) or (L_digitata_M_contig2576_1_1) or (L_digitata_M_contig70377_1_1 and L_digitata_M_contig21824_1_1) or (L_digitata_M_contig37386_1_1) or (L_digitata_M_contig56256_1_1) or (L_digitata_M_contig72011_1_1) or (L_digitata_M_contig72879_2_1) or (L_digitata_M_contig136550_2_1) or (L_digitata_M_contig57459_1_1)

10. acetyl-CoA C-acyltransferase
   a medium-chain 2-methyl-3-oxoacyl-CoA + CoA => a medium-chain 2-methyl fatty acyl-CoA + propanoyl-CoA  (cytosol)
   Genes: (L_digitata_M_contig30249_1_1 and L_digitata_M_contig101100_1_1) or (L_digitata_M_contig119066_1_1) or (L_digitata_M_contig68954_2_1) or (L_digitata_M_contig4002_4_1) or (L_digitata_M_contig122043_1_1 and L_digitata_M_contig3216_8_1 and L_digitata_M_contig114451_1_1 and L_digitata_M_contig105625_1_1 and L_digitata_M_contig7837_1_1 and L_digitata_M_contig72011_1_1) or (L_digitata_M_contig30249_1_1 and L_digitata_M_contig101100_1_1 and L_digitata_M_contig48603_1_1) or (L_digitata_M_contig30249_1_1) or (L_digitata_M_contig20844_1_1) or (L_digitata_M_contig42538_1_1 and L_digitata_M_contig68791_1_1 and L_digitata_M_contig76223_1_1 and L_digitata_M_contig68954_2_1) or (L_digitata_M_contig70677_1_1 and L_digitata_M_contig52275_1_1 and L_digitata_M_contig4002_4_1) or (L_digitata_M_contig3216_8_1) or (L_digitata_M_contig72011_1_1) or (L_digitata_M_contig48603_1_1) or (L_digitata_M_contig57459_2_1) or (L_digitata_M_contig122043_1_1 and L_digitata_M_contig3216_8_1 and L_digitata_M_contig114451_1_1 and L_digitata_M_contig105625_1_1 and L_digitata_M_contig7837_1_1) or (L_digitata_M_contig30249_2_1 and L_digitata_M_contig22025_2_1 and L_digitata_M_contig122854_1_1) or (L_digitata_M_contig101100_1_1) or (L_digitata_M_contig105625_1_1 and L_digitata_M_contig122043_1_1 and L_digitata_M_contig114451_1_1) or (L_digitata_M_contig42538_1_1) or (L_digitata_M_contig22025_2_1 and L_digitata_M_contig123222_1_1 and L_digitata_M_contig122854_1_1 and L_digitata_M_contig30249_2_1 and L_digitata_M_contig115545_1_1 and L_digitata_M_contig137353_1_1 and L_digitata_M_contig96531_1_1) or (L_digitata_M_contig96531_1_1) or (L_digitata_M_contig136550_1_1) or (L_digitata_M_contig144441_1_1 and L_digitata_M_contig144417_1_1 and L_digitata_M_contig48041_1_1) or (L_digitata_M_contig122854_1_1) or (L_digitata_M_contig115545_1_1 and L_digitata_M_contig137353_1_1) or (L_digitata_M_contig76290_2_1) or (L_digitata_M_contig152659_2_1) or (L_digitata_M_contig78691_1_1)

11. long-chain-acyl-CoA dehydrogenase
   a long-chain 2-methyl fatty acyl-CoA + an oxidized electron-transfer flavoprotein + H+ => a long-chain (2E)-2-methyl-2-enoyl-CoA + a reduced electron-transfer flavoprotein  (cytosol)
   Genes: (L_digitata_M_contig71788_1_1) or (L_digitata_M_contig71788_1_1 and L_digitata_M_contig96075_1_1 and L_digitata_M_contig85045_1_1 and L_digitata_M_contig138725_1_1 and L_digitata_M_contig14619_3_1 and L_digitata_M_contig112553_2_1 and L_digitata_M_contig149074_1_1 and L_digitata_M_contig14619_2_1) or (L_digitata_M_contig96075_1_1 and L_digitata_M_contig138725_1_1 and L_digitata_M_contig149074_1_1) or (L_digitata_M_contig71788_1_1 and L_digitata_M_contig14619_3_1 and L_digitata_M_contig14619_2_1)

12. RXN-21781
   a long-chain (2E)-2-methyl-2-enoyl-CoA + H2O => a long-chain (3S)-3-hydroxy-2-methylacyl-CoA  (cytosol)
   Genes: (L_digitata_M_contig3743_2_1) or (L_digitata_M_contig122043_1_1 and L_digitata_M_contig3216_8_1 and L_digitata_M_contig114451_1_1 and L_digitata_M_contig105625_1_1 and L_digitata_M_contig7837_1_1) or (L_digitata_M_contig24170_4_1) or (L_digitata_M_contig68954_2_1) or (L_digitata_M_contig142936_1_1 and L_digitata_M_contig68402_1_1 and L_digitata_M_contig141759_1_1) or (L_digitata_M_contig3216_8_1) or (L_digitata_M_contig42538_1_1 and L_digitata_M_contig68791_1_1 and L_digitata_M_contig76223_1_1 and L_digitata_M_contig68954_2_1) or (L_digitata_M_contig119586_1_1 and L_digitata_M_contig121635_1_1 and L_digitata_M_contig148538_1_1 and L_digitata_M_contig75234_1_1) or (L_digitata_M_contig122043_1_1 and L_digitata_M_contig3216_8_1 and L_digitata_M_contig114451_1_1 and L_digitata_M_contig105625_1_1 and L_digitata_M_contig7837_1_1 and L_digitata_M_contig72011_1_1) or (L_digitata_M_contig70377_1_1 and L_digitata_M_contig21824_1_1 and L_digitata_M_contig136765_1_1 and L_digitata_M_contig3245_1_1 and L_digitata_M_contig56256_1_1) or (L_digitata_M_contig18250_1_1) or (L_digitata_M_contig72011_1_1) or (L_digitata_M_contig22025_2_1 and L_digitata_M_contig123222_1_1 and L_digitata_M_contig122854_1_1 and L_digitata_M_contig30249_2_1 and L_digitata_M_contig115545_1_1 and L_digitata_M_contig137353_1_1 and L_digitata_M_contig96531_1_1) or (L_digitata_M_contig103382_1_1 and L_digitata_M_contig90675_1_1) or (L_digitata_M_contig136550_1_1) or (L_digitata_M_contig10448_3_1) or (L_digitata_M_contig56256_1_1 and L_digitata_M_contig136765_1_1) or (L_digitata_M_contig122854_1_1) or (L_digitata_M_contig131191_1_1) or (L_digitata_M_contig110448_1_1) or (L_digitata_M_contig93159_1_1 and L_digitata_M_contig137155_1_1) or (L_digitata_M_contig99534_1_1) or (L_digitata_M_contig111310_2_1 and L_digitata_M_contig45298_2_1 and L_digitata_M_contig145626_1_1) or (L_digitata_M_contig58775_2_1) or (L_digitata_M_contig100502_1_1) or (L_digitata_M_contig41699_2_1 and L_digitata_M_contig106400_2_1) or (L_digitata_M_contig72731_2_1 and L_digitata_M_contig148759_1_1 and L_digitata_M_contig85503_1_1) or (L_digitata_M_contig3245_1_1) or (L_digitata_M_contig28007_1_1) or (L_digitata_M_contig70377_1_1 and L_digitata_M_contig21824_1_1) or (L_digitata_M_contig56256_1_1) or (L_digitata_M_contig101374_1_1 and L_digitata_M_contig145217_1_1) or (L_digitata_M_contig125116_2_1) or (L_digitata_M_contig86426_1_1 and L_digitata_M_contig84341_1_1) or (L_digitata_M_contig105625_1_1 and L_digitata_M_contig122043_1_1 and L_digitata_M_contig114451_1_1) or (L_digitata_M_contig42538_1_1) or (L_digitata_M_contig116715_1_1) or (L_digitata_M_contig122780_1_1) or (L_digitata_M_contig72879_2_1) or (L_digitata_M_contig153714_1_1) or (L_digitata_M_contig100610_1_1) or (L_digitata_M_contig61117_2_1)

13. 3-hydroxyacyl-CoA dehydrogenase
   a long-chain (3S)-3-hydroxy-2-methylacyl-CoA + NAD+ => a long-chain 2-methyl-3-oxoacyl-CoA + NADH + H+  (cytosol)
   Genes: (L_digitata_M_contig122043_1_1 and L_digitata_M_contig3216_8_1 and L_digitata_M_contig114451_1_1 and L_digitata_M_contig105625_1_1 and L_digitata_M_contig7837_1_1 and L_digitata_M_contig72011_1_1) or (L_digitata_M_contig2174_1_1) or (L_digitata_M_contig68954_2_1) or (L_digitata_M_contig33861_1_1) or (L_digitata_M_contig3216_8_1) or (L_digitata_M_contig42538_1_1 and L_digitata_M_contig68791_1_1 and L_digitata_M_contig76223_1_1 and L_digitata_M_contig68954_2_1) or (L_digitata_M_contig136550_1_1) or (L_digitata_M_contig111310_2_1 and L_digitata_M_contig45298_2_1 and L_digitata_M_contig131191_1_1 and L_digitata_M_contig145626_1_1) or (L_digitata_M_contig106935_2_1) or (L_digitata_M_contig105625_1_1 and L_digitata_M_contig122043_1_1 and L_digitata_M_contig114451_1_1) or (L_digitata_M_contig42538_1_1) or (L_digitata_M_contig122043_1_1 and L_digitata_M_contig3216_8_1 and L_digitata_M_contig114451_1_1 and L_digitata_M_contig105625_1_1 and L_digitata_M_contig7837_1_1) or (L_digitata_M_contig45298_2_1 and L_digitata_M_contig33861_1_1 and L_digitata_M_contig131191_1_1 and L_digitata_M_contig145626_1_1 and L_digitata_M_contig111310_2_1) or (L_digitata_M_contig70377_1_1 and L_digitata_M_contig21824_1_1 and L_digitata_M_contig136765_1_1 and L_digitata_M_contig3245_1_1 and L_digitata_M_contig56256_1_1) or (L_digitata_M_contig18250_1_1) or (L_digitata_M_contig22025_2_1 and L_digitata_M_contig123222_1_1 and L_digitata_M_contig122854_1_1 and L_digitata_M_contig30249_2_1 and L_digitata_M_contig115545_1_1 and L_digitata_M_contig137353_1_1 and L_digitata_M_contig96531_1_1) or (L_digitata_M_contig122854_1_1) or (L_digitata_M_contig131191_1_1) or (L_digitata_M_contig110448_1_1) or (L_digitata_M_contig142025_1_1) or (L_digitata_M_contig81501_1_1) or (L_digitata_M_contig99534_1_1) or (L_digitata_M_contig111310_2_1 and L_digitata_M_contig45298_2_1 and L_digitata_M_contig145626_1_1) or (L_digitata_M_contig8633_1_2) or (L_digitata_M_contig3245_1_1) or (L_digitata_M_contig2576_1_1) or (L_digitata_M_contig70377_1_1 and L_digitata_M_contig21824_1_1) or (L_digitata_M_contig37386_1_1) or (L_digitata_M_contig72011_1_1) or (L_digitata_M_contig56256_1_1) or (L_digitata_M_contig72879_2_1) or (L_digitata_M_contig136550_2_1) or (L_digitata_M_contig57459_1_1)

14. acetyl-CoA C-acyltransferase
   a long-chain 2-methyl-3-oxoacyl-CoA + CoA => a long-chain 2-methyl fatty acyl-CoA + propanoyl-CoA  (cytosol)
   Genes: (L_digitata_M_contig122043_1_1 and L_digitata_M_contig3216_8_1 and L_digitata_M_contig114451_1_1 and L_digitata_M_contig105625_1_1 and L_digitata_M_contig7837_1_1) or (L_digitata_M_contig42538_1_1 and L_digitata_M_contig68791_1_1 and L_digitata_M_contig76223_1_1 and L_digitata_M_contig68954_2_1) or (L_digitata_M_contig4002_4_1) or (L_digitata_M_contig122043_1_1 and L_digitata_M_contig3216_8_1 and L_digitata_M_contig114451_1_1 and L_digitata_M_contig105625_1_1 and L_digitata_M_contig7837_1_1 and L_digitata_M_contig72011_1_1) or (L_digitata_M_contig30249_1_1 and L_digitata_M_contig101100_1_1) or (L_digitata_M_contig3216_8_1) or (L_digitata_M_contig22025_2_1 and L_digitata_M_contig123222_1_1 and L_digitata_M_contig122854_1_1 and L_digitata_M_contig30249_2_1 and L_digitata_M_contig115545_1_1 and L_digitata_M_contig137353_1_1 and L_digitata_M_contig96531_1_1) or (L_digitata_M_contig68954_2_1) or (L_digitata_M_contig30249_1_1 and L_digitata_M_contig101100_1_1 and L_digitata_M_contig48603_1_1) or (L_digitata_M_contig48603_1_1) or (L_digitata_M_contig136550_1_1) or (L_digitata_M_contig144441_1_1 and L_digitata_M_contig144417_1_1 and L_digitata_M_contig48041_1_1) or (L_digitata_M_contig122854_1_1) or (L_digitata_M_contig20844_1_1) or (L_digitata_M_contig115545_1_1 and L_digitata_M_contig137353_1_1) or (L_digitata_M_contig96531_1_1) or (L_digitata_M_contig119066_1_1) or (L_digitata_M_contig30249_1_1) or (L_digitata_M_contig70677_1_1 and L_digitata_M_contig52275_1_1 and L_digitata_M_contig4002_4_1) or (L_digitata_M_contig72011_1_1) or (L_digitata_M_contig57459_2_1) or (L_digitata_M_contig30249_2_1 and L_digitata_M_contig22025_2_1 and L_digitata_M_contig122854_1_1) or (L_digitata_M_contig101100_1_1) or (L_digitata_M_contig105625_1_1 and L_digitata_M_contig122043_1_1 and L_digitata_M_contig114451_1_1) or (L_digitata_M_contig42538_1_1) or (L_digitata_M_contig76290_2_1) or (L_digitata_M_contig152659_2_1) or (L_digitata_M_contig78691_1_1)

Subsystem: 2-methyl-branched fatty acid beta-oxidation